Molybdopterin biosynthesis in Piscinibacter aquaticus

Class: Cofactor biosynthesis. Proteins placed by automatic annotation (unreviewed entries).

Member: molybdopterin synthase (EC 2.8.1.12). Genes: moaE (FSC37_08275, A0A5C6U2G0)
  2 [molybdopterin-synthase sulfur-carrier protein]-C-terminal-Gly-aminoethanethioate + cyclic pyranopterin phosphate + H2O = molybdopterin + 2 [molybdopterin-synthase sulfur-carrier protein]-C-terminal Gly-Gly + 2 H(+) [RHEA:26333]
Member: molybdopterin adenylyltransferase (EC 2.7.7.75). Genes: FSC37_11510 (A0A5C6U163)
  molybdopterin + ATP + H(+) = adenylyl-molybdopterin + diphosphate [RHEA:31331]
Member: molybdopterin molybdotransferase (EC 2.10.1.1). Genes: FSC37_08270 (A0A5C6U2L7)
  adenylyl-molybdopterin + molybdate = Mo-molybdopterin + AMP + H(+) [RHEA:35047]
